L-homocysteine biosynthesis in Alkanindiges illinoisensis

Class: Amino-acid biosynthesis. Proteins placed by automatic annotation (unreviewed entries).

Sub-pathway: L-homocysteine from S-adenosyl-L-homocysteine
Step 1 of 1: adenosylhomocysteinase (EC 3.13.2.1). Genes: ahcY (E2B99_03610, A0A4Y7XED8)
  S-adenosyl-L-homocysteine + H2O = L-homocysteine + adenosine [RHEA:21708]
